2-deoxy-D-ribose 1-phosphate degradation in Fibrisoma montanum

Class: Carbohydrate degradation. Proteins placed by automatic annotation (unreviewed entries).

Sub-pathway: D-glyceraldehyde 3-phosphate and acetaldehyde from 2-deoxy-alpha-D-ribose 1-phosphate
Step 2 of 2: deoxyribose-phosphate aldolase (EC 4.1.2.4). Genes: deoC (DYU11_15225, A0A418M8F2), deoC (DYU11_10870, A0A418MAX3)
  2-deoxy-D-ribose 5-phosphate = D-glyceraldehyde 3-phosphate + acetaldehyde [RHEA:12821]
